A KEGG organism pathway
Organism: Kibdelosporangium phytohabitans (Prokaryotes > Bacteria > Actinomycetota > Kibdelosporangium)
Derived from the reference map by orthology, which does not show that the pathway is active here.

## Reaction sequence 1
(1) Propanoyl-CoA => (S)-Methylmalonyl-CoA. ATP + Propanoyl-CoA + HCO3- <=> ADP + Orthophosphate + (S)-Methylmalonyl-CoA (R01859, EC 6.4.1.3). Catalysed by acetyl-CoA/propionyl-CoA/long-chain acyl-CoA carboxylase, biotin carboxylase, biotin carboxyl carrier protein: AOZ06_48420; propionyl-CoA/long-chain acyl-CoA carboxylase carboxyl transferase subunit: AOZ06_48365; acyl-CoA carboxylase epsilon subunit: AOZ06_48370.
(2) (S)-Methylmalonyl-CoA <=> (R)-Methylmalonyl-CoA. (R)-Methylmalonyl-CoA <=> (S)-Methylmalonyl-CoA (R02765, EC 5.1.99.1). Catalysed by methylmalonyl-CoA/ethylmalonyl-CoA epimerase: AOZ06_46105.
(3) (R)-Methylmalonyl-CoA <=> Succinyl-CoA (R00833, EC 5.4.99.2). Catalysed by methylmalonyl-CoA mutase: AOZ06_48555, AOZ06_48560.

## Further reactions
- Propanoyl-CoA <=> Propenoyl-CoA. Propanoyl-CoA + Oxygen <=> Propenoyl-CoA + Hydrogen peroxide (R12356, EC 1.3.3.6). Catalysed by acyl-CoA oxidase: AOZ06_31800.
- Propenoyl-CoA <=> 3-Hydroxypropionyl-CoA. 3-Hydroxypropionyl-CoA <=> Propenoyl-CoA + H2O (R03045, EC 4.2.1.17). Catalysed by enoyl-CoA hydratase: AOZ06_45830, AOZ06_50170; 3-hydroxyacyl-CoA dehydrogenase / enoyl-CoA hydratase / 3-hydroxybutyryl-CoA epimerase: AOZ06_15185.
- 3-Oxopropanoate => Acetyl-CoA. 3-Oxopropanoate + CoA + NAD+ <=> Acetyl-CoA + CO2 + NADH + H+ (R00705, EC 1.2.1.18, 1.2.1.27). Catalysed by malonate-semialdehyde dehydrogenase (acetylating) / methylmalonate-semialdehyde dehydrogenase: AOZ06_15100, AOZ06_51555.
- 3-Oxopropanoate => Acetyl-CoA. 3-Oxopropanoate + CoA + NADP+ <=> Acetyl-CoA + CO2 + NADPH + H+ (R00706, EC 1.2.1.18). Catalysed by malonate-semialdehyde dehydrogenase (acetylating) / methylmalonate-semialdehyde dehydrogenase: AOZ06_15100, AOZ06_51555.
- (Z)-But-2-ene-1,2,3-tricarboxylate <=> (2S,3R)-3-Hydroxybutane-1,2,3-tricarboxylate. (2S,3R)-3-Hydroxybutane-1,2,3-tricarboxylate <=> (Z)-But-2-ene-1,2,3-tricarboxylate + H2O (R04425, EC 4.2.1.99). Catalysed by aconitate hydratase A / 2-methylisocitrate dehydratase: acnA (AOZ06_20080).
- Propanoyl-CoA <=> Propionyladenylate. Propionyladenylate + CoA <=> AMP + Propanoyl-CoA (R00926, EC 6.2.1.1, 6.2.1.17). Catalysed by acetyl-CoA synthetase: AOZ06_01775, AOZ06_24355, AOZ06_32930; propionyl-CoA synthetase: prpE (AOZ06_05705).
- Propionyladenylate <=> Propanoate. ATP + Propanoate <=> Diphosphate + Propionyladenylate (R01354, EC 6.2.1.1, 6.2.1.17). Catalysed by acetyl-CoA synthetase: AOZ06_01775, AOZ06_24355, AOZ06_32930; propionyl-CoA synthetase: prpE.
- Thiamin diphosphate + 2-Oxobutanoate => 2-(alpha-Hydroxypropyl)thiamine diphosphate. 2-Oxobutanoate + Thiamin diphosphate <=> 2-(alpha-Hydroxypropyl)thiamine diphosphate + CO2 (R10996, EC 1.2.4.4). Catalysed by 2-oxoisovalerate dehydrogenase E1 component subunit alpha: AOZ06_09960, AOZ06_52395; 2-oxoisovalerate dehydrogenase E1 component subunit beta: AOZ06_09965, AOZ06_52400; 2-oxoisovalerate dehydrogenase E1 component: AOZ06_36135.
- 2-(alpha-Hydroxypropyl)thiamine diphosphate + Enzyme N6-(lipoyl)lysine <=> Enzyme N6-(S-propyldihydrolipoyl)lysine + Thiamin diphosphate (R10997, EC 1.2.4.4). Catalysed by 2-oxoisovalerate dehydrogenase E1 component subunit alpha: AOZ06_09960, AOZ06_52395; 2-oxoisovalerate dehydrogenase E1 component subunit beta: AOZ06_09965, AOZ06_52400; 2-oxoisovalerate dehydrogenase E1 component: AOZ06_36135.
- Enzyme N6-(S-propyldihydrolipoyl)lysine => Enzyme N6-(dihydrolipoyl)lysine + Propanoyl-CoA. Propanoyl-CoA + Enzyme N6-(dihydrolipoyl)lysine <=> CoA + Enzyme N6-(S-propyldihydrolipoyl)lysine (R10998, EC 2.3.1.168). Catalysed by 2-oxoisovalerate dehydrogenase E2 component (dihydrolipoyl transacylase): AOZ06_09970, AOZ06_52405.
- Enzyme N6-(dihydrolipoyl)lysine => Enzyme N6-(lipoyl)lysine. Enzyme N6-(dihydrolipoyl)lysine + NAD+ <=> Enzyme N6-(lipoyl)lysine + NADH + H+ (R07618, EC 1.8.1.4). Catalysed by dihydrolipoyl dehydrogenase: AOZ06_09525, AOZ06_13360.
- Propanoate <=> Propanoyl phosphate. ATP + Propanoate <=> ADP + Propanoyl phosphate (R01353, EC 2.7.2.1). Catalysed by acetate kinase: AOZ06_20770.
- beta-Alanine <=> 3-Oxopropanoate. beta-Alanine + 2-Oxoglutarate <=> 3-Oxopropanoate + L-Glutamate (R00908, EC 2.6.1.19). Catalysed by 4-aminobutyrate aminotransferase: AOZ06_15095; 4-aminobutyrate aminotransferase / (S)-3-amino-2-methylpropionate transaminase / 5-aminovalerate transaminase: AOZ06_09940.
- Acetyl-CoA => Malonyl-CoA. ATP + Acetyl-CoA + HCO3- <=> ADP + Orthophosphate + Malonyl-CoA (R00742, EC 6.4.1.2). Catalysed by acetyl-CoA carboxylase, biotin carboxylase subunit: AOZ06_18720; acetyl-CoA carboxylase biotin carboxyl carrier protein: AOZ06_18715; acetyl-CoA/propionyl-CoA/long-chain acyl-CoA carboxylase, biotin carboxylase, biotin carboxyl carrier protein: AOZ06_48420.
- (S)-Methylmalonate semialdehyde => Propanoyl-CoA. (S)-Methylmalonate semialdehyde + CoA + NAD+ <=> Propanoyl-CoA + CO2 + NADH + H+ (R00935, EC 1.2.1.27). Catalysed by malonate-semialdehyde dehydrogenase (acetylating) / methylmalonate-semialdehyde dehydrogenase: AOZ06_15100, AOZ06_51555.
- Succinate <=> Succinyl-CoA. ATP + Succinate + CoA <=> ADP + Orthophosphate + Succinyl-CoA (R00405, EC 6.2.1.5). Catalysed by succinyl-CoA synthetase alpha subunit: AOZ06_33725, AOZ06_49105; succinyl-CoA synthetase beta subunit: AOZ06_33730, AOZ06_49110.

## Compounds on the reference map, across all species
Acetyl-CoA; Succinate; Thiamin diphosphate; Malonyl-CoA; Succinyl-CoA; beta-Alanine; Propanoyl-CoA; 2-Oxobutanoate; Glycerone phosphate; Propanoate; (S)-Lactate; 3-Oxopropanoate; (S)-Lactaldehyde; Propanal; Acrylic acid; Methylglyoxal; Propane-1,2-diol; (S)-Methylmalonyl-CoA; Propynoate; Lactoyl-CoA; Propenoyl-CoA; 3-Hydroxypropanoate; (R)-Methylmalonyl-CoA; Methylmalonate; 2-Methylcitrate; beta-Alanyl-CoA; Propanoyl phosphate; (Z)-But-2-ene-1,2,3-tricarboxylate; (2S,3R)-3-Hydroxybutane-1,2,3-tricarboxylate; Hydroxyacetone; 3-Hydroxypropionyl-CoA; Propane-1-ol; Propionyladenylate; 2-Hydroxybutanoic acid; 3-Oxopropionyl-CoA; (S)-Methylmalonate semialdehyde; Enzyme N6-(lipoyl)lysine; Enzyme N6-(dihydrolipoyl)lysine; 2-(alpha-Hydroxypropyl)thiamine diphosphate; Enzyme N6-(S-propyldihydrolipoyl)lysine; 2-Methyl-trans-aconitate

This pathway is Propanoate metabolism - Kibdelosporangium phytohabitans.
KEGG pathway kphy00640
Class: Metabolism > Carbohydrate metabolism

## Modules complete in this genome
- Propanoyl-CoA metabolism, propanoyl-CoA => succinyl-CoA (M00741)

## Related pathways
- Glycolysis / Gluconeogenesis; Citrate cycle (TCA cycle); Glycine, serine and threonine metabolism; Cysteine and methionine metabolism; Valine, leucine and isoleucine degradation; beta-Alanine metabolism; Pyruvate metabolism; C5-Branched dibasic acid metabolism; Pantothenate and CoA biosynthesis
